Biotin metabolism - Orrella marina
KEGG pathway boz00780
Organism: Orrella marina (Prokaryotes > Bacteria > Betaproteobacteria > Orrella)
Derived from the reference map by orthology, which does not show that the pathway is active here.
Class: Metabolism > Metabolism of cofactors and vitamins

## Pimeloyl-ACP biosynthesis, BioC-BioH pathway, malonyl-ACP => pimeloyl-ACP (module M00572, partly present)
1. Malonyl-[acyl-carrier protein] => Malonyl-[acp] methyl ester. S-Adenosyl-L-methionine + Malonyl-[acyl-carrier protein] <=> S-Adenosyl-L-homocysteine + Malonyl-[acp] methyl ester (R09543, EC 2.1.1.197). Catalysed by malonyl-CoA O-methyltransferase: DBV39_16020.
2. Malonyl-[acp] methyl ester => 3-Ketoglutaryl-[acp] methyl ester. Malonyl-[acp] methyl ester + Malonyl-[acyl-carrier protein] <=> 3-Ketoglutaryl-[acp] methyl ester + CO2 + Acyl-carrier protein (R10115, EC 2.3.1.179). Catalysed by 3-oxoacyl-[acyl-carrier-protein] synthase II: DBV39_18800, DBV39_18805, fabF (DBV39_08785).
3. 3-Ketoglutaryl-[acp] methyl ester => 3-Hydroxyglutaryl-[acp] methyl ester. 3-Ketoglutaryl-[acp] methyl ester + NADPH + H+ <=> 3-Hydroxyglutaryl-[acp] methyl ester + NADP+ (R10116, EC 1.1.1.100). Catalysed by 3-oxoacyl-[acyl-carrier protein] reductase: DBV39_18500, DBV39_04680, DBV39_17905, DBV39_05595, DBV39_18785, fabG (DBV39_08795), DBV39_17515, DBV39_03945, DBV39_19045.
4. 3-Hydroxyglutaryl-[acp] methyl ester => Enoylglutaryl-[acp] methyl ester. 3-Hydroxyglutaryl-[acp] methyl ester <=> Enoylglutaryl-[acp] methyl ester + H2O (R10117, EC 4.2.1.59). Catalysed by 3-hydroxyacyl-[acyl-carrier-protein] dehydratase: fabZ (DBV39_05350).
5. Enoylglutaryl-[acp] methyl ester => Glutaryl-[acp] methyl ester. Enoylglutaryl-[acp] methyl ester + NADPH + H+ <=> Glutaryl-[acp] methyl ester + NADP+ (R10118, EC 1.3.1.10). Catalysed by enoyl-[acyl-carrier protein] reductase I: DBV39_11635, DBV39_19105.
6. Glutaryl-[acp] methyl ester => 3-Ketopimeloyl-[acp] methyl ester. Glutaryl-[acp] methyl ester + Malonyl-[acyl-carrier protein] <=> 3-Ketopimeloyl-[acp] methyl ester + CO2 + Acyl-carrier protein (R10119, EC 2.3.1.179). Catalysed by 3-oxoacyl-[acyl-carrier-protein] synthase II: DBV39_18800, DBV39_18805, fabF.
7. 3-Ketopimeloyl-[acp] methyl ester => 3-Hydroxypimeloyl-[acp] methyl ester. 3-Ketopimeloyl-[acp] methyl ester + NADPH + H+ <=> 3-Hydroxypimeloyl-[acp] methyl ester + NADP+ (R10120, EC 1.1.1.100). Catalysed by 3-oxoacyl-[acyl-carrier protein] reductase: DBV39_18500, DBV39_04680, DBV39_17905, DBV39_05595, DBV39_18785, fabG, DBV39_17515, DBV39_03945, DBV39_19045.
8. 3-Hydroxypimeloyl-[acp] methyl ester => Enoylpimeloyl-[acp] methyl ester. 3-Hydroxypimeloyl-[acp] methyl ester <=> Enoylpimeloyl-[acp] methyl ester + H2O (R10121, EC 4.2.1.59). Catalysed by 3-hydroxyacyl-[acyl-carrier-protein] dehydratase: fabZ.
9. Enoylpimeloyl-[acp] methyl ester => Pimeloyl-[acyl-carrier protein] methyl ester. Enoylpimeloyl-[acp] methyl ester + NADPH + H+ <=> Pimeloyl-[acyl-carrier protein] methyl ester + NADP+ (R10122, EC 1.3.1.10). Catalysed by enoyl-[acyl-carrier protein] reductase I: DBV39_11635, DBV39_19105.
10. Pimeloyl-[acyl-carrier protein] methyl ester => Pimeloyl-[acyl-carrier protein]. Reaction R09725. No gene is listed for this step.

## Further reactions
* Pimeloyl-[acyl-carrier protein] => 8-Amino-7-oxononanoate. Pimeloyl-[acyl-carrier protein] + L-Alanine <=> 8-Amino-7-oxononanoate + Acyl-carrier protein + CO2 (R10124, EC 2.3.1.47). Catalysed by 8-amino-7-oxononanoate synthase: DBV39_01160.
* Pimeloyl-CoA => 8-Amino-7-oxononanoate. Pimeloyl-CoA + L-Alanine <=> 8-Amino-7-oxononanoate + CoA + CO2 (R03210, EC 2.3.1.47). Catalysed by 8-amino-7-oxononanoate synthase: DBV39_01160.
* Biotin => Biotinyl-5'-AMP. ATP + Biotin <=> Diphosphate + Biotinyl-5'-AMP (R01074, EC 6.3.4.15). Catalysed by BirA family transcriptional regulator, biotin operon repressor / biotin---[acetyl-CoA-carboxylase] ligase: DBV39_13705.
* Biotinyl-5'-AMP => Holo-[carboxylase]. Biotinyl-5'-AMP + Apo-[carboxylase] <=> AMP + Holo-[carboxylase] (R05145, EC 6.3.4.15). Catalysed by BirA family transcriptional regulator, biotin operon repressor / biotin---[acetyl-CoA-carboxylase] ligase: DBV39_13705.
* Biotin sulfoxide => Biotin. Biotin sulfoxide + NADPH + H+ <=> Biotin + NADP+ + H2O (R10127, EC 1.-.-.-). Catalysed by biotin/methionine sulfoxide reductase: DBV39_11505.
